Tricarboxylic acid cycle in Pyrenophora seminiperda CCB06

Class: Carbohydrate metabolism. Proteins placed by automatic annotation (unreviewed entries).

Sub-pathway: succinate from succinyl-CoA (ligase route)
Step 1 of 1: succinate--CoA ligase (ADP-forming) (EC 6.2.1.5). Genes: GMOD_00008616 (A0A3M7M8W3), GMOD_00006573 (A0A3M7MAQ1)
  succinate + ATP + CoA = succinyl-CoA + ADP + phosphate [RHEA:17661]

Sub-pathway: fumarate from succinate (eukaryal route)
Step 1 of 1: succinate dehydrogenase (EC 1.3.5.1). Genes: GMOD_00002365 (A0A3M7LXL1), GMOD_00004859 (A0A3M7MI71), GMOD_00003457 (A0A3M7MIT7)
  a quinone + succinate = fumarate + a quinol [RHEA:40523]
